Cohesin complex - Cornelia de Lange syndrome
Equus caballus pathway, WikiPathways WP5117
This pathway was inferred from Homo sapiens pathway WP5117.gpml (WP5117_r141202) with a 98.0% conversion rate.
Classified as: Cornelia de Lange syndrome; disease pathway

Cohesin complex workings during mitotic and meiotic cell cycles.

Interactions:
- SMC3 is converted to SMC3 (catalysed by ESCO1:ESCO2 complex; PMID 22101327)
- SMC3 is converted to SMC3 (catalysed by HDAC8; PMID 22885700)
- CDCA5 binds PDS5A:PDS5B complex
- PDS5A:PDS5B complex leads to RAD21 (PMID 26923589)
- SMC1A -- RAD21
- PDS5B:WAPL:PDS5A complex leads to STAG2
- PDS5A leads to RAD21
- CDCA5 binds CDCA5 (catalysed by CDK1, AURKB; PMID 23901111)
- CDCA5 leads to PDS5B (dashed line)
- WAPL binds PDS5B:PDS5A complex (PMID 23901111)
- STAG2 is converted to STAG2 (catalysed by PLK1; PMID 15737063)
- SMC3 -- RAD21
- CDCA5 is converted to CDCA5 (catalysed by SGO1; PMID 23901111)
- CDCA5 binds PDS5B:PDS5A complex
- PDS5B:PDS5A complex leads to RAD21
- Securin (PTTG1) inhibits ESPL1 (dashed line)
- Securin (PTTG1) is converted to degradation (catalysed by APC)
- ESPL1 cleaves RAD21
- PPP2R1A:PPP2R5C:PPP2R5B:PPP2R5A:PPP2CB:PPP2CA:PPP2R5E:PTPA:PPP2R1B:PPP2R5D complex binds SGO1 (PMID 32451529)
- SMC3 modifies SMC3 (catalysed by ESCO2:ESCO1 complex)
- SMC3 modifies SMC3 (catalysed by HDAC8)
- REC8 -- SMC1B
- ESPL1 cleaves REC8 (PMID 30479058)
- REC8 modifies REC8 (catalysed by Unknown; PMID 30479058)
- REC8 modifies REC8 (catalysed by SGO2:PPP2R1A:PPP2R5C:PPP2R5B:PPP2R5A:PPP2CB:PPP2CA:PPP2R5E:PTPA:PPP2R1B:PPP2R5D complex; PMID 30479058)
- REC8 is converted to REC8 (catalysed by Unknown; PMID 30479058)

Also drawn, without a connecting line: STAG2; SMC1A; SMC3; RAD21; STAG3

Genes and proteins (34): PPP2R1A, PPP2R5C, PPP2R5B, PPP2R5A, PPP2CB, PPP2CA, PPP2R5E, PTPA, PPP2R1B, PPP2R5D, CDCA5, SMC3, PDS5B, SMC1A, STAG2, HDAC8, ESPL1, APC, CDK1, PTTG1, RAD21, SGO1, PDS5A, WAPL, NIPBL, MAU2, ESCO1, ESCO2, PLK1, AURKB, SGO2, REC8, SMC1B, STAG3

Diagram labels: Mitotic Chromosome Cohesion; Chromatid 1; Prophase/Metaphase; Telophase/G1 phase; Chromatid 2; S/G2 phase; WAPL binding to PDS5 activates removal of cohesin; Centromere cohesin; Legend; Chromatid; SMC1A; SMC3; Metaphase/Anaphase; Meiotic Chromosome Cohesion; Metaphase I; Anaphase I at chromatid arms; Anaphase I at centromeres; SMC1B; Anaphase II; Metaphase II
Notes on components:
- REC8: Phosphorylation of REC8 makes it more susceptible to separase cleavage
References:
- Ishiguro KI (2019) The cohesin complex in mammalian meiosis. Genes Cells. PMID 30479058
- Liu J et al. (2009) Cornelia de Lange syndrome, cohesin, and beyond https://www.ncbi.nlm.nih.gov/pmc/articles/PMC2853897/. PMID 19793304
- Hauf S et al. (2005) Dissociation of Cohesin from Chromosome Arms and Loss of Arm Cohesion during Early Mitosis Depends on Phosphorylation of SA2 https://www.ncbi.nlm.nih.gov/pmc/articles/PMC1054881/. PMID 15737063
- Gabriela Whelan et al. (2011) Cohesin acetyltransferase Esco2 is a cell viability factor and is required for cohesion in pericentric heterochromatin https://www.ncbi.nlm.nih.gov/pmc/articles/PMC3252581/. PMID 22101327
- Tomoko Nishiyama et al. (2013) Aurora B and Cdk1 mediate Wapl activation and release of acetylated cohesin from chromosomes by phosphorylating Sororin https://pubmed.ncbi.nlm.nih.gov/23901111/. PMID 23901111
- Al-Jomah N et al. (2020) Pds5A and Pds5B Display Non-redundant Functions in Mitosis and Their Loss Triggers Chk1 Activation https://www.ncbi.nlm.nih.gov/pmc/articles/PMC7372117/. PMID 32760717
- Muir KW et al. (2016) Structure of the Pds5-Scc1 Complex and Implications for Cohesin Function https://pubmed.ncbi.nlm.nih.gov/26923589/. PMID 26923589
- Zhang Q et al. (2020) Functioning mechanisms of Shugoshin-1 in centromeric cohesion during mitosis. Essays Biochem. PMID 32451529
- Deardorff MA et al. (2012) HDAC8 mutations in Cornelia de Lange syndrome affect the cohesin acetylation cycle. Nature. PMID 22885700